A KEGG organism pathway
Organism: Mycteria americana (wood stork) (Eukaryotes > Animals > Birds > other Neoaves)
Genes are placed on KEGG's reference pathway by orthology. The organism may not use every step.
Only part of this genome's gene assignments is listed here.

## Interactions and regulation (reference wiring, genes placed by orthology)
Leukotriene B4/8(S)-HETE activates PPARA by phosphorylation.
9-cis-Retinoic acid activates RXRA/RXRG by phosphorylation.
The complex of PPARA + RXRA/RXRG induces expression of HMGCS2/HMGCS1, APOA1, APOA2, APOA5, PLTP, ME3/ME1, SCD5/SCD, 142410063 [FADS2], CYP7A1, CYP8B1, NR1H3, DBI, SLC27A4/SLC27A1, LPL, ACSL1 group (ACSL1, ACSL5, ACSL3, ACSL6, ACSL4, ACSBG1, ACSBG2), EHHADH, ACAA1, SCP2, ACOX3/ACOX1/ACOX2, CPT1B/142410263 [CPT1A], CPT2 and ACADM/142404092 [ACADM].
The complex of PPARD + RXRA/RXRG induces expression of CPT1B/142410263 [CPT1A], ACADL, LPL, ACOX3/ACOX1/ACOX2, ILK, PDPK1 and UBB/142416513 [UBB_C].
9(S)-HODE/13(S)-HODE activates PPARG by phosphorylation.
The complex of PPARG + RXRA/RXRG induces expression of SCD5/SCD, NR1H3, CYP27A1, SLC27A4/SLC27A1, CD36, LPL, ACSL1 group, CPT1B/142410263 [CPT1A], PEX11A, ADIPOQ, SORBS1, 142404350 [MMP1], PCK1/142403448 [pckA], 142422070 [AQP7] and GK.

## Genes
ME3 (142404395): malate dehydrogenase (oxaloacetate-decarboxylating)(NADP+) [K00029; EC 1.1.1.40]
ME1 (142408157): malate dehydrogenase (oxaloacetate-decarboxylating)(NADP+) [K00029; EC 1.1.1.40]
ACOX3 (142408919): acyl-CoA oxidase [K00232; EC 1.3.3.6]
ACOX1 (142417951): acyl-CoA oxidase [K00232; EC 1.3.3.6]
142404092: acyl-CoA dehydrogenase [K00249; EC 1.3.8.7]
ACADM (142412985): acyl-CoA dehydrogenase [K00249; EC 1.3.8.7]
ACADL (142414829): long-chain-acyl-CoA dehydrogenase [K00255; EC 1.3.8.8]
CYP27A1 (142414563): cholestanetriol 26-monooxygenase [K00488; EC 1.14.15.15]
CYP7A1 (142406781): cholesterol 7alpha-monooxygenase [K00489; EC 1.14.14.23]
SCD5 (142409382): stearoyl-CoA desaturase (Delta-9 desaturase) [K00507; EC 1.14.19.1]
SCD (142411298): stearoyl-CoA desaturase (Delta-9 desaturase) [K00507; EC 1.14.19.1]
GK (142418665): glycerol kinase [K00864; EC 2.7.1.30]
LPL (142421675): lipoprotein lipase [K01059; EC 3.1.1.34]
142404350: matrix metalloproteinase-1 (interstitial collagenase) [K01388; EC 3.4.24.7]
142403448: phosphoenolpyruvate carboxykinase (GTP) [K01596; EC 4.1.1.32]
PCK1 (142417007): phosphoenolpyruvate carboxykinase (GTP) [K01596; EC 4.1.1.32]
HMGCS2 (142413175): hydroxymethylglutaryl-CoA synthase [K01641; EC 2.3.3.10]
HMGCS1 (142421532): hydroxymethylglutaryl-CoA synthase [K01641; EC 2.3.3.10]
ACSL1 (142409109): long-chain-fatty-acid---CoA ligase [K01897; EC 6.2.1.3]
ACSL5 (142410882): long-chain-fatty-acid---CoA ligase [K01897; EC 6.2.1.3]
ACSL3 (142412333): long-chain-fatty-acid---CoA ligase [K01897; EC 6.2.1.3]
ACSL6 (142413719): long-chain-fatty-acid---CoA ligase [K01897; EC 6.2.1.3]
ACSL4 (142415105): long-chain-fatty-acid---CoA ligase [K01897; EC 6.2.1.3]
PPARD (142418940): peroxisome proliferator-activated receptor delta [K04504]
SORBS1 (142411317): sorbin and SH3 domain containing protein 1 [K06086]
CD36 (142404261): CD36 antigen [K06259]
ILK (142404513): integrin-linked kinase [K06272; EC 2.7.11.1]
PDPK1 (142416139): 3-phosphoinositide dependent protein kinase-1 [K06276; EC 2.7.11.1]
PPARA (142412446): peroxisome proliferator-activated receptor alpha [K07294]
ADIPOQ (142413096): adiponectin [K07296]
CYP8B1 (142406548): sterol 12-alpha-hydroxylase [K07431; EC 1.14.14.139]
ACAA1 (142405242): acetyl-CoA acyltransferase 1 [K07513; EC 2.3.1.16]
EHHADH (142412411): enoyl-CoA hydratase / 3-hydroxyacyl-CoA dehydrogenase / 3,2-trans-enoyl-CoA isomerase [K07514; EC 4.2.1.17, 1.1.1.35, 5.3.3.8]
RXRA (142418103): retinoid X receptor alpha [K08524]
RXRG (142413098): retinoid X receptor gamma [K08526]
PPARG (142415588): peroxisome proliferator-activated receptor gamma [K08530]
NR1H3 (142410308): liver X receptor alpha [K08536]
SLC27A4 (142418173): solute carrier family 27 (fatty acid transporter), member 1/4 [K08745; EC 6.2.1.-]
SLC27A1 (142421306): solute carrier family 27 (fatty acid transporter), member 1/4 [K08745; EC 6.2.1.-]
SLC27A2 (142411732): solute carrier family 27 (fatty acid transporter), member 2 [K08746; EC 6.2.1.-, 6.2.1.3]
SLC27A5 (142421207): solute carrier family 27 (fatty acid transporter), member 2 [K08746; EC 6.2.1.-, 6.2.1.3]
FABP2 (142408756): fatty acid-binding protein 2, intestinal [K08751]
142406236: fatty acid-binding protein 5, epidermal [K08754]
FABP6 (142413602): fatty acid-binding protein 6, ileal (gastrotropin) [K08755]
APOA1 (142418879): apolipoprotein A-I [K08757]
APOA2 (142420575): apolipoprotein A-II [K08758]
PLTP (142416788): phospholipid transfer protein [K08761]
DBI (142414570): diazepam-binding inhibitor (GABA receptor modulator, acyl-CoA-binding protein) [K08762]
SCP2 (142412885): sterol carrier protein 2 [K08764; EC 2.3.1.176]
142410263: carnitine O-palmitoyltransferase 1, liver isoform [K08765; EC 2.3.1.21]
CPT2 (142412891): carnitine O-palmitoyltransferase 2 [K08766; EC 2.3.1.21]
PEX11A (142411769): perilipin-1 [K08768]
142416513: ubiquitin B/C [K08770]
UBB (142417504): ubiquitin B/C [K08770]
142422070: aquaporin-7 [K08771]
APOA5 (142418904): apolipoprotein A-V [K09025]
ACOX2 (142415702): 3alpha,7alpha,12alpha-trihydroxy-5beta-cholestanoyl-CoA 24-hydroxylase [K10214; EC 1.17.99.3]
142410063: acyl-CoA 6-desaturase (Delta-6 desaturase) [K10226; EC 1.14.19.3]
ACSBG1 (142411960): long-chain-fatty-acid---CoA ligase [K15013; EC 6.2.1.3]
ACSBG2 (142420485): long-chain-fatty-acid---CoA ligase [K15013; EC 6.2.1.3]
CPT1B (142412464): carnitine O-palmitoyltransferase 1, muscle isoform [K19523; EC 2.3.1.21]

Name of this pathway: PPAR signaling pathway - Mycteria americana (wood stork)
KEGG pathway mame03320
Class: Organismal Systems > Endocrine system
